MapMan bin: Protein biosynthesis > mRNA quality control > NMD Nonsense-Mediated Decay > effector protein (SMG7)
Species: Allium sativum
Database: MapMan bin assignment (PLAZA 5.0)
Identifier: 17.3.2.6
Parent bin: Protein biosynthesis > mRNA quality control > NMD Nonsense-Mediated Decay

Genes assigned to this bin (2):
- Asa2G07075
- Asa5G00129
